Pyrimidine synthesis in Coprococcus eutactus ERR1203946
Subsystem of AGORA2 Coprococcus eutactus ERR1203946, a genome-scale metabolic model of Coprococcus eutactus ERR1203946, version 2.01. It holds 12 reactions and 18 genes.

1. Carbamoyl-Phosphate Synthase (Glutamine-Hydrolysing) (CBPS), EC 6.3.5.5
   2 ATP + L-glutamine + H2O + Bicarbonate => 2 ADP + Carbamoyl phosphate + L-glutamate + 2 H+ + phosphate  (cytosol)
   Genes: (ERR1203946.contigs.RAST.CDS.2762 or ERR1203946.contigs.RAST.CDS.2802) and ERR1203946.contigs.RAST.CDS.2763
   Rhea 18636; KEGG R00575; MetaNetX MNXR96485

2. aspartate carbamoyltransferase (ASPCT), EC 2.1.3.2
   L-aspartate + Carbamoyl phosphate => N-Carbamoyl-L-aspartate + H+ + phosphate  (cytosol)
   Genes: ERR1203946.contigs.RAST.CDS.2397 or ERR1203946.contigs.RAST.CDS.2396
   Rhea 20016; KEGG R01397; MetaNetX MNXR96080

3. Dihydroorotase (DHORTS), EC 3.5.2.3
   (S)-dihydroorotate + H2O <=> N-Carbamoyl-L-aspartate + H+  (cytosol)
   Genes: ERR1203946.contigs.RAST.CDS.1974
   Rhea 24299; KEGG R01993; MetaNetX MNXR97428

4. CTP Synthase (Glutamine) (CTPS2), EC 6.3.4.2
   ATP + L-glutamine + H2O + UTP => ADP + CTP + L-glutamate + 2 H+ + phosphate  (cytosol)
   Genes: ERR1203946.contigs.RAST.CDS.512
   Rhea 26429; KEGG R00573; MetaNetX MNXR96945

5. dihydoorotic acid dehydrogenase (quinone8) (DHORD2), EC 1.3.5.2
   (S)-dihydroorotate + Ubiquinone-8 => Orotate + Ubiquinol-8  (cytosol)
   Genes: ERR1203946.contigs.RAST.CDS.1960 and ERR1203946.contigs.RAST.CDS.1961
   MetaNetX MNXR68704

6. Orotidine-5-phosphate pyrophosphate phosphoribosyltransferase (OROTPT), EC 2.4.2.10
   Orotate + 5-Phospho-alpha-D-ribose 1-diphosphate => Orotidine 5-phosphate + Diphosphate  (cytosol)
   Genes: ERR1203946.contigs.RAST.CDS.1958
   MetaNetX MNXR69599

7. Orotidine-5-Phosphate Decarboxylase (OMPDC), EC 4.1.1.23
   H+ + Orotidine 5-phosphate => CO2 + UMP  (cytosol)
   Genes: ERR1203946.contigs.RAST.CDS.1962
   Rhea 11599; KEGG R00965; MetaNetX MNXR102190

8. dihydroorotic acid (menaquinone-8) (DHORD5), EC 1.3.5.2
   (S)-dihydroorotate + Menaquinone 8 => Menaquinol 8 + Orotate  (cytosol)
   Genes: ERR1203946.contigs.RAST.CDS.1960 and ERR1203946.contigs.RAST.CDS.1961
   MetaNetX MNXR26702

9. Uridine Kinase (ATP:Uridine) (URIK1), EC 2.7.1.213, 2.7.1.48
   ATP + Uridine => ADP + H+ + UMP  (cytosol)
   Genes: ERR1203946.contigs.RAST.CDS.1455
   KEGG R00964; MetaNetX MNXR105162

10. uridine kinase (GTP:Uridine) (URIK2), EC 2.7.1.48
   GTP + Uridine => GDP + H+ + UMP  (cytosol)
   Genes: ERR1203946.contigs.RAST.CDS.1455
   KEGG R00968; MetaNetX MNXR105163

11. uridine kinase (ITP:Uridine) (URIK3), EC 2.7.1.48
   ITP(3-) + Uridine => H+ + IDP(3-) + UMP  (cytosol)
   Genes: ERR1203946.contigs.RAST.CDS.1455
   KEGG R00970; MetaNetX MNXR105164

12. yUMP synthetase (YUMPS), EC 4.2.1.70
   alpha-D-Ribose 5-phosphate + uracil <=> H2O + Pseudouridine 5-phosphate  (cytosol)
   Genes: ((ERR1203946.contigs.RAST.CDS.733 or ERR1203946.contigs.RAST.CDS.1041) and ERR1203946.contigs.RAST.CDS.2487) or (ERR1203946.contigs.RAST.CDS.2604 and ERR1203946.contigs.RAST.CDS.2646 and unknown genes and ERR1203946.contigs.RAST.CDS.1543)
   MetaNetX MNXR70083

Genes: ERR1203946.contigs.RAST.CDS.2397, ERR1203946.contigs.RAST.CDS.2396, ERR1203946.contigs.RAST.CDS.2762, ERR1203946.contigs.RAST.CDS.2802, ERR1203946.contigs.RAST.CDS.2763, ERR1203946.contigs.RAST.CDS.512, ERR1203946.contigs.RAST.CDS.1960, ERR1203946.contigs.RAST.CDS.1961, ERR1203946.contigs.RAST.CDS.1974, ERR1203946.contigs.RAST.CDS.1962, ERR1203946.contigs.RAST.CDS.1958, ERR1203946.contigs.RAST.CDS.1455, ERR1203946.contigs.RAST.CDS.733, ERR1203946.contigs.RAST.CDS.1041, ERR1203946.contigs.RAST.CDS.2487, ERR1203946.contigs.RAST.CDS.2604, ERR1203946.contigs.RAST.CDS.2646, ERR1203946.contigs.RAST.CDS.1543